1,4-dihydroxy-2-naphthoate biosynthesis in Shewanella fodinae

Class: Quinol/quinone metabolism. Proteins placed by automatic annotation (unreviewed entries).

Sub-pathway: 1,4-dihydroxy-2-naphthoate from chorismate
Step 1 of 7: isochorismate synthase (EC 5.4.4.2). Genes: menF (EDC91_11215, A0A4R2F9I1)
  chorismate = isochorismate [RHEA:18985]
Step 2 of 7: 2-succinyl-5-enolpyruvyl-6-hydroxy-3-cyclohexene-1-carboxylic-acid synthase (EC 2.2.1.9). Genes: menD (EDC91_1057, A0A4R2FIH2)
  isochorismate + 2-oxoglutarate + H(+) = 5-enolpyruvoyl-6-hydroxy-2-succinyl-cyclohex-3-ene-1-carboxylate + CO2 [RHEA:25593]
Step 3 of 7: 2-succinyl-6-hydroxy-2,4-cyclohexadiene-1-carboxylate synthase (EC 4.2.99.20). Genes: menH (EDC91_1058, A0A4R2FDJ2)
  5-enolpyruvoyl-6-hydroxy-2-succinyl-cyclohex-3-ene-1-carboxylate = (1R,6R)-6-hydroxy-2-succinyl-cyclohexa-2,4-diene-1-carboxylate + pyruvate [RHEA:25597]
Step 6 of 7: 1,4-dihydroxy-2-naphthoyl-CoA synthase (EC 4.1.3.36). Genes: menB (EDC91_1732, A0A4R2F5J1)
  2-succinylbenzoyl-CoA + H(+) = 1,4-dihydroxy-2-naphthoyl-CoA + H2O [RHEA:26562]
